Mitochondrial fatty acid beta-oxidation in Crotalus horridus

Class: Lipid metabolism. Proteins placed by automatic annotation (unreviewed entries).

Member: medium-chain acyl-CoA dehydrogenase (EC 1.3.8.7). Genes: T1E6P1
  hexanoyl-CoA + oxidized [electron-transfer flavoprotein] + H(+) = (2E)-hexenoyl-CoA + reduced [electron-transfer flavoprotein] [RHEA:43464]
  oxidized [electron-transfer flavoprotein] + hexadecanoyl-CoA + H(+) = (2E)-hexadecenoyl-CoA + reduced [electron-transfer flavoprotein] [RHEA:43448]
  tetradecanoyl-CoA + oxidized [electron-transfer flavoprotein] + H(+) = (2E)-tetradecenoyl-CoA + reduced [electron-transfer flavoprotein] [RHEA:47316]
  dodecanoyl-CoA + oxidized [electron-transfer flavoprotein] + H(+) = (2E)-dodecenoyl-CoA + reduced [electron-transfer flavoprotein] [RHEA:47296]
  a medium-chain 2,3-saturated fatty acyl-CoA + oxidized [electron-transfer flavoprotein] + H(+) = a medium-chain (2E)-enoyl-CoA + reduced [electron-transfer flavoprotein] [RHEA:14477]
  pentanoyl-CoA + oxidized [electron-transfer flavoprotein] + H(+) = (2E)-pentenoyl-CoA + reduced [electron-transfer flavoprotein] [RHEA:43456]
  decanoyl-CoA + oxidized [electron-transfer flavoprotein] + H(+) = (2E)-decenoyl-CoA + reduced [electron-transfer flavoprotein] [RHEA:48176]
  octanoyl-CoA + oxidized [electron-transfer flavoprotein] + H(+) = (2E)-octenoyl-CoA + reduced [electron-transfer flavoprotein] [RHEA:48180]
